UDP-D-apiose biosynthesis

Organism: Solanum tuberosum
Source: Plant Reactome R-STU-5654894; GO: UDP-D-apiose biosynthetic process (GO:0033352)

Inferred computationally, by protein orthology, from the curated rice pathway; names of forms and residue numbers follow that pathway's proteins.

Part of: Carbohydrate metabolism

Steps:

(1) UDP-?-D-glucuronate [cytosol]->UDP-alpha-D-apiose [cytosol]
Equation: UDP-?-D-glucuronate + H+ => UDP-alpha-D-apiose + CO2
Location: cytosol
Catalysed by: Homologues of UDP-D-apiose/UDP-D-xylose synthase (LOC_Os01g73790), catalytic activity
Where:
  UDP-?-D-glucuronate = UDP-alpha-D-glucuronate(3-)
  Homologues of UDP-D-apiose/UDP-D-xylose synthase (LOC_Os01g73790) = any of LOC102597534, LOC102587281, UAXS

Members (3): LOC102587281, LOC102597534, UAXS